Organism: Aquilegia oxysepala
Source: MapMan bin assignment (PLAZA 5.0)

Genes assigned to this bin (2):
- Aqoxy3G03785
- Aqoxy6G02874

MapMan bin: Coenzyme metabolism > tetrapyrrol biosynthesis > uroporphyrinogen III formation > porphobilinogen synthase
Identifier: 7.12.2.1
Parent bin: Coenzyme metabolism > tetrapyrrol biosynthesis > uroporphyrinogen III formation
